Photobacterium_phosphoreum_S19_bc15__testmultiplegenomes.RAST.fbamodel (TheMEMOLab/SalmonMicrobialGenomeAtlas_SMGA): Nicotinate and nicotinamide metabolism
Organism: Photobacterium phosphoreum
17 reactions and 25 genes.
The model file names no subsystems; reactions are grouped by the subsystem or pathway that their identifiers have in BiGG, VMH, KEGG or MetaCyc, so a group may be only a fragment of its pathway.

1. NADPH:NAD+ oxidoreductase (B-specific), EC 1.6.1.1, 1.6.1.2, 1.6.1.3
   NAD + NADPH -> NADH + NADP  (cytosol_0)
   Genes: Photobacterium_phosphoreum_S19_bc15__testmultiplegenomes.RAST.CDS.4213 or Photobacterium_phosphoreum_S19_bc15__testmultiplegenomes.RAST.CDS.203 or Photobacterium_phosphoreum_S19_bc15__testmultiplegenomes.RAST.CDS.4213 or Photobacterium_phosphoreum_S19_bc15__testmultiplegenomes.RAST.CDS.4212

2. ATP:NAD+ 2'-phosphotransferase, EC 2.7.1.23
   ATP + NAD <-> NADP + ADP + H+  (cytosol_0)
   Genes: Photobacterium_phosphoreum_S19_bc15__testmultiplegenomes.RAST.CDS.2837

3. NAD+ phosphohydrolase, EC 3.6.1.22, 3.6.1.9
   H2O + NAD -> AMP + 2 H+ + Nicotinamide ribonucleotide  (cytosol_0)
   Genes: Photobacterium_phosphoreum_S19_bc15__testmultiplegenomes.RAST.CDS.179

4. Nicotinamide ribonucleotide phosphohydrolase, EC 3.1.3.5
   H2O + Nicotinamide ribonucleotide -> Phosphate + N-Ribosylnicotinamide  (cytosol_0)
   Genes: Photobacterium_phosphoreum_S19_bc15__testmultiplegenomes.RAST.CDS.3848 or (Photobacterium_phosphoreum_S19_bc15__testmultiplegenomes.RAST.CDS.3311 or Photobacterium_phosphoreum_S19_bc15__testmultiplegenomes.RAST.CDS.1025 or Photobacterium_phosphoreum_S19_bc15__testmultiplegenomes.RAST.CDS.1308 or Photobacterium_phosphoreum_S19_bc15__testmultiplegenomes.RAST.CDS.4217) or Photobacterium_phosphoreum_S19_bc15__testmultiplegenomes.RAST.CDS.845

5. N-Ribosylnicotinamide:orthophosphate ribosyltransferase, EC 2.4.2.1
   Phosphate + N-Ribosylnicotinamide <-> H+ + Nicotinamide + Ribose 1-phosphate  (cytosol_0)
   Genes: (Photobacterium_phosphoreum_S19_bc15__testmultiplegenomes.RAST.CDS.1138 or Photobacterium_phosphoreum_S19_bc15__testmultiplegenomes.RAST.CDS.3364 or Photobacterium_phosphoreum_S19_bc15__testmultiplegenomes.RAST.CDS.2880) or Photobacterium_phosphoreum_S19_bc15__testmultiplegenomes.RAST.CDS.3892

6. Nicotinamide amidohydrolase, EC 3.5.1.19, 3.5.1.4
   H2O + Nicotinamide -> NH3 + Niacin  (cytosol_0)
   Genes: Photobacterium_phosphoreum_S19_bc15__testmultiplegenomes.RAST.CDS.3945

7. nicotinic acid mononucleotide pyrophosphorylase, EC 2.4.2.11, 6.3.4.21
   H2O + ATP + PRPP + Niacin -> ADP + Phosphate + PPi + H+ + Nicotinate ribonucleotide  (cytosol_0)
   Genes: Photobacterium_phosphoreum_S19_bc15__testmultiplegenomes.RAST.CDS.1913

8. Nicotinate D-ribonucleotide phosphohydrolase, EC 3.1.3.5
   H2O + Nicotinate ribonucleotide -> Phosphate + Nicotinate D-ribonucleoside  (cytosol_0)
   Genes: Photobacterium_phosphoreum_S19_bc15__testmultiplegenomes.RAST.CDS.845 or (Photobacterium_phosphoreum_S19_bc15__testmultiplegenomes.RAST.CDS.3311 or Photobacterium_phosphoreum_S19_bc15__testmultiplegenomes.RAST.CDS.1308 or Photobacterium_phosphoreum_S19_bc15__testmultiplegenomes.RAST.CDS.1025 or Photobacterium_phosphoreum_S19_bc15__testmultiplegenomes.RAST.CDS.4217) or (Photobacterium_phosphoreum_S19_bc15__testmultiplegenomes.RAST.CDS.397 or Photobacterium_phosphoreum_S19_bc15__testmultiplegenomes.RAST.CDS.845 or Photobacterium_phosphoreum_S19_bc15__testmultiplegenomes.RAST.CDS.2803)

9. Nicotinate D-ribonucleoside:orthophosphate ribosyltransferase, EC 2.4.2.1
   Phosphate + Nicotinate D-ribonucleoside <-> H+ + Niacin + Ribose 1-phosphate  (cytosol_0)
   Genes: Photobacterium_phosphoreum_S19_bc15__testmultiplegenomes.RAST.CDS.2880 or Photobacterium_phosphoreum_S19_bc15__testmultiplegenomes.RAST.CDS.3364 or Photobacterium_phosphoreum_S19_bc15__testmultiplegenomes.RAST.CDS.1138

10. Nicotinate D ribonucleotide diphosphate phosphoribosyltransferase, EC 2.4.2.11
   PPi + Nicotinate ribonucleotide <-> PRPP + Niacin  (cytosol_0)
   Genes: Photobacterium_phosphoreum_S19_bc15__testmultiplegenomes.RAST.CDS.1913

11. Nicotinate nucleotide pyrophosphate phosphoribosyltransferase carboxylating, EC 2.4.2.19
   H+ + PRPP + Quinolinate -> CO2 + PPi + Nicotinate ribonucleotide  (cytosol_0)
   Genes: Photobacterium_phosphoreum_S19_bc15__testmultiplegenomes.RAST.CDS.731

12. Nicotinamide-D-ribonucleotide amidohydrolase, EC 3.5.1.42
   H2O + Nicotinamide ribonucleotide <-> NH3 + Nicotinate ribonucleotide  (cytosol_0)
   Genes: Photobacterium_phosphoreum_S19_bc15__testmultiplegenomes.RAST.CDS.850

13. ATP:nicotinamide-nucleotide adenylyltransferase, EC 2.7.7.1, 2.7.7.18
   ATP + Nicotinate ribonucleotide <-> PPi + Deamido-NAD  (cytosol_0)
   Genes: Photobacterium_phosphoreum_S19_bc15__testmultiplegenomes.RAST.CDS.4200

14. deamido NAD plus ammonia ligase AMP forming, EC 6.3.1.5, 6.3.5.1
   ATP + NH3 + Deamido-NAD -> NAD + PPi + AMP + 2 H+  (cytosol_0)
   Genes: Photobacterium_phosphoreum_S19_bc15__testmultiplegenomes.RAST.CDS.4201

15. ATP:nicotinamide-nucleotide adenylyltransferase, EC 2.7.7.1, 2.7.7.18
   ATP + Nicotinamide ribonucleotide -> NAD + PPi  (cytosol_0)
   Genes: Photobacterium_phosphoreum_S19_bc15__testmultiplegenomes.RAST.CDS.4200

16. L aspartate oxygen oxidoreductase, EC 1.4.3.16
   O2 + L-Aspartate -> H2O2 + H+ + Iminoaspartate  (cytosol_0)
   Genes: Photobacterium_phosphoreum_S19_bc15__testmultiplegenomes.RAST.CDS.823

17. glycerone phosphate iminosuccinate alkyltransferase cyclizing, EC 2.5.1.72
   Glycerone-phosphate + Iminoaspartate -> 2 H2O + Phosphate + Quinolinate  (cytosol_0)
   Genes: Photobacterium_phosphoreum_S19_bc15__testmultiplegenomes.RAST.CDS.2410

Genes: Photobacterium_phosphoreum_S19_bc15__testmultiplegenomes.RAST.CDS.4213, Photobacterium_phosphoreum_S19_bc15__testmultiplegenomes.RAST.CDS.203, Photobacterium_phosphoreum_S19_bc15__testmultiplegenomes.RAST.CDS.4212, Photobacterium_phosphoreum_S19_bc15__testmultiplegenomes.RAST.CDS.2837, Photobacterium_phosphoreum_S19_bc15__testmultiplegenomes.RAST.CDS.2410, Photobacterium_phosphoreum_S19_bc15__testmultiplegenomes.RAST.CDS.845, Photobacterium_phosphoreum_S19_bc15__testmultiplegenomes.RAST.CDS.3311, Photobacterium_phosphoreum_S19_bc15__testmultiplegenomes.RAST.CDS.1308, Photobacterium_phosphoreum_S19_bc15__testmultiplegenomes.RAST.CDS.1025, Photobacterium_phosphoreum_S19_bc15__testmultiplegenomes.RAST.CDS.4217, Photobacterium_phosphoreum_S19_bc15__testmultiplegenomes.RAST.CDS.397, Photobacterium_phosphoreum_S19_bc15__testmultiplegenomes.RAST.CDS.2803, Photobacterium_phosphoreum_S19_bc15__testmultiplegenomes.RAST.CDS.3848, Photobacterium_phosphoreum_S19_bc15__testmultiplegenomes.RAST.CDS.850, Photobacterium_phosphoreum_S19_bc15__testmultiplegenomes.RAST.CDS.731, Photobacterium_phosphoreum_S19_bc15__testmultiplegenomes.RAST.CDS.3945, Photobacterium_phosphoreum_S19_bc15__testmultiplegenomes.RAST.CDS.4200, Photobacterium_phosphoreum_S19_bc15__testmultiplegenomes.RAST.CDS.1138, Photobacterium_phosphoreum_S19_bc15__testmultiplegenomes.RAST.CDS.3364, Photobacterium_phosphoreum_S19_bc15__testmultiplegenomes.RAST.CDS.2880, Photobacterium_phosphoreum_S19_bc15__testmultiplegenomes.RAST.CDS.3892, Photobacterium_phosphoreum_S19_bc15__testmultiplegenomes.RAST.CDS.1913, Photobacterium_phosphoreum_S19_bc15__testmultiplegenomes.RAST.CDS.179, Photobacterium_phosphoreum_S19_bc15__testmultiplegenomes.RAST.CDS.823, Photobacterium_phosphoreum_S19_bc15__testmultiplegenomes.RAST.CDS.4201